Nucleotide metabolism > pyrimidines > salvage pathway
Ostreococcus lucimarinus, MapMan bin assignment (Mercator4 X4, Ensembl Plants 39)

Identifier: 6.2.4
Parent bin: Nucleotide metabolism > pyrimidines
Child terms with annotated genes: Nucleotide metabolism > pyrimidines > salvage pathway > bifunctional uridine kinase and uracil phosphoribosyltransferase (1); Nucleotide metabolism > pyrimidines > salvage pathway > cytidine deaminase (1); Nucleotide metabolism > pyrimidines > salvage pathway > ribokinase (3)

Nucleotide metabolism > pyrimidines > salvage pathway > bifunctional uridine kinase and uracil phosphoribosyltransferase (1):
OSTLU_47740

Nucleotide metabolism > pyrimidines > salvage pathway > cytidine deaminase (1):
- OSTLU_6240 (hypothetical protein)

Nucleotide metabolism > pyrimidines > salvage pathway > ribokinase (3):
OSTLU_26023, OSTLU_36777, OSTLU_41900
